A KEGG organism pathway
Organism: Camelina sativa (false flax) (Eukaryotes > Plants > Eudicots > Mustard family)
Projected from a reference pathway through KEGG orthologs, so not all of it need apply to this organism.

Interactions and regulation (reference wiring, genes placed by orthology)
Key: -> activation, -| inhibition, => induced expression, =| repressed expression, --- binding, -+- dissociation, ..> indirect effect, -/- lost interaction, ... state change.
104724748 [FLS2]/104760265 [FLS2]/104772899 [FLS2] --- 104716817 [BAK1] group (104716817 [BAK1], 104721475 [BAK1], 104729916 [BAK1], 104766644 [BAK1], 104747290 [SERK4]); 104702914 [CNGC] group (104702914 [CNGC], 104705762 [CNGC], 104713835 [CNGC], 104717140 [CNGC], 104725947 [CNGC], 104728241 [CNGC], 104735561 [CNGC], 104740285 [CNGC], 104748286 [CNGC], 104785958 [CNGC], 104791011 [CNGC])
Calcium cation -> 104699377 [CALM] group (104699377 [CALM], 104701235 [CALM], 104703518 [CALM], 104706471 [CALM], 104710741 [CALM], 104710868 [CALM], 104712339 [CALM], 104719448 [CALM], 104723889 [CALM], 104724138 [CALM], 104725445 [CALM], 104732668 [CALM], 104736198 [CALM], 104750422 [CALM], 104760929 [CALM], 104770507 [CALM], 104775071 [CALM], 104775227 [CALM], 104775487 [CALM], 104780134 [CALM], 104780249 [CALM], 104781574 [CALM], 104782599 [CALM], 104785277 [CALM], 104785280 [CALM], 104785282 [CALM], 104785284 [CALM], 104787031 [CALM], 104787562 [CALM], 104790540 [CALM], 104790655 [CALM], 104791969 [CALM], 109129557 [CALM], 109132069 [CALM], 104701234 [CML], 104702433 [CML], 104702435 [CML], 104703553 [CML], 104706043 [CML], 104707333 [CML], 104707353 [CML], 104707756 [CML], 104708704 [CML], 104713331 [CML], 104713332 [CML], 104722304 [CML], 104723888 [CML], 104724996 [CML], 104725236 [CML], 104732664 [CML], 104737434 [CML], 104739147 [CML], 104740513 [CML], 104740849 [CML], 104741303 [CML], 104744386 [CML], 104744432 [CML], 104745197 [CML], 104746931 [CML], 104749142 [CML], 104751215 [CML], 104752631 [CML], 104754753 [CML], 104757001 [CML], 104757595 [CML], 104758799 [CML], 104763888 [CML], 104763924 [CML], 104764471 [CML], 104764737 [CML], 104766327 [CML], 104766891 [CML], 104768609 [CML], 104770055 [CML], 104771257 [CML], 104772318 [CML], 104773504 [CML], 104774469 [CML], 104775969 [CML], 104776736 [CML], 104779031 [CML], 104781030 [CML], 104781764 [CML], 104782844 [CML], 104784216 [CML], 104785243 [CML], 104787939 [CML], 104791440 [CML], 104792760 [CML], 104793261 [CML]); 104699258 [CPK] group (104699258 [CPK], 104699691 [CPK], 104700314 [CPK], 104702201 [CPK], 104702355 [CPK], 104703795 [CPK], 104705488 [CPK], 104705521 [CPK], 104706259 [CPK], 104706274 [CPK], 104706657 [CPK], 104706757 [CPK], 104707244 [CPK], 104707614 [CPK], 104707617 [CPK], 104707618 [CPK], 104708631 [CPK], 104711445 [CPK], 104711599 [CPK], 104711731 [CPK], 104712336 [CPK], 104712428 [CPK], 104713114 [CPK], 104713265 [CPK], 104714524 [CPK], 104716106 [CPK], 104716598 [CPK], 104716685 [CPK], 104716725 [CPK], 104717939 [CPK], 104718124 [CPK], 104720739 [CPK], 104721169 [CPK], 104721249 [CPK], 104721938 [CPK], 104722647 [CPK], 104722847 [CPK], 104727419 [CPK], 104729135 [CPK], 104729578 [CPK], 104729673 [CPK], 104731329 [CPK], 104734492 [CPK], 104735232 [CPK], 104735269 [CPK], 104736003 [CPK], 104736011 [CPK], 104736375 [CPK], 104736466 [CPK], 104736955 [CPK], 104737316 [CPK], 104737318 [CPK], 104737322 [CPK], 104740586 [CPK], 104742070 [CPK], 104742484 [CPK], 104742602 [CPK], 104745245 [CPK], 104746101 [CPK], 104746296 [CPK], 104746446 [CPK], 104747539 [CPK], 104747621 [CPK], 104747915 [CPK], 104751342 [CPK], 104751495 [CPK], 104753357 [CPK], 104754116 [CPK], 104756233 [CPK], 104757867 [CPK], 104758262 [CPK], 104758376 [CPK], 104762952 [CPK], 104764780 [CPK], 104765774 [CPK], 104767035 [CPK], 104767096 [CPK], 104768682 [CPK], 104769456 [CPK], 104769491 [CPK], 104770295 [CPK], 104770307 [CPK], 104770721 [CPK], 104770842 [CPK], 104771165 [CPK], 104777480 [CPK], 104777871 [CPK], 104779284 [CPK], 104780756 [CPK], 104780878 [CPK], 104781023 [CPK], 104781572 [CPK], 104781660 [CPK], 104782003 [CPK], 104782341 [CPK], 104782602 [CPK], 104782667 [CPK], 104783254 [CPK], 104784057 [CPK], 104784639 [CPK], 104785206 [CPK], 104785274 [CPK], 104785368 [CPK], 104785559 [CPK], 104785735 [CPK], 104785943 [CPK], 104786469 [CPK], 104791162 [CPK], 104791187 [CPK], 104791274 [CPK], 104791431 [CPK], 104791966 [CPK], 104792705 [CPK], 104793022 [CPK], 104793090 [CPK], 104793648 [CPK], 109124394 [CPK], 109127885 [CPK]); 104704034 [RBOH] group (104704034 [RBOH], 104707422 [RBOH], 104708361 [RBOH], 104714764 [RBOH], 104717760 [RBOH], 104719092 [RBOH], 104722412 [RBOH], 104725609 [RBOH], 104725804 [RBOH], 104727764 [RBOH], 104728481 [RBOH], 104730932 [RBOH], 104734757 [RBOH], 104737122 [RBOH], 104739498 [RBOH], 104740619 [RBOH], 104753071 [RBOH], 104755097 [RBOH], 104756265 [RBOH], 104760764 [RBOH], 104761100 [RBOH], 104767353 [RBOH], 104768944 [RBOH], 104776037 [RBOH])
Calcium cation -> 104705346 [MPK4] group (104705346 [MPK4], 104707435 [MPK4], 104712298 [MPK4], 104712306 [MPK4], 104718918 [MPK4], 104737133 [MPK4], 104738640 [MPK4], 104754305 [MPK4], 104758876 [MPK4], 104783182 [MPK4], 104784708 [MPK4], 104793576 [MPK4], 109124682 [MPK4]); 104711019 [MPK3] group (104711019 [MPK3], 104780387 [MPK3], 104790806 [MPK3], 104704201 [MPK6], 104749362 [MPK6], 104782914 [MPK6], 104784960 [MPK6], 104788233 [MPK6], 104793316 [MPK6]) (indirect effect)
104699258 [CPK] group -> 104704034 [RBOH] group (phosphorylation)
104699377 [CALM] group -> 104711205 [NOA1]/104780543 [NOA1]/104790952 [NOA1]
104705346 [MPK4] group -> 104700464 [WRKY25] group (104700464 [WRKY25], 104749864 [WRKY25], 104786637 [WRKY25], 104734725 [WRKY33], 104768914 [WRKY33], 104784256 [WRKY33], 104785580 [WRKY33], 104792652 [WRKY33]) (indirect effect)
104711019 [MPK3] group -> 104717949 [WRKY29] group (104717949 [WRKY29], 104722657 [WRKY29], 104731115 [WRKY29], 104708007 [WRKY22], 104712417 [WRKY22], 104737689 [WRKY22]) (indirect effect)
104724748 [FLS2]/104760265 [FLS2]/104772899 [FLS2] -> 104707165 [MEKK1]/104720364 [MEKK1]/104736886 [MEKK1]
104707165 [MEKK1]/104720364 [MEKK1]/104736886 [MEKK1] -> 104705346 [MPK4] group (indirect effect)
104707165 [MEKK1]/104720364 [MEKK1]/104736886 [MEKK1] -> 104733393 [MAP2K1]/104761719 [MAP2K1]/109128719 [MAP2K1]; 104742680 [MKK4_5] group (104742680 [MKK4_5], 104746546 [MKK4_5], 104758478 [MKK4_5], 104766012 [MKK4_5], 104778075 [MKK4_5], 104786276 [MKK4_5]) (phosphorylation)
104742680 [MKK4_5] group -> 104711019 [MPK3] group (phosphorylation)
104733393 [MAP2K1]/104761719 [MAP2K1]/109128719 [MAP2K1] -> 104705346 [MPK4] group (phosphorylation)
104733393 [MAP2K1]/104761719 [MAP2K1]/109128719 [MAP2K1] -> 104711019 [MPK3] group (indirect effect)
104707790 [tuf] group (104707790 [tuf], 104714771 [tuf], 104718278 [tuf], 104722998 [tuf], 104724975 [tuf], 104731493 [tuf], 104737460 [tuf], 104738829 [tuf], 104754457 [tuf], 104760449 [tuf], 104760650 [tuf], 104771635 [tuf]) -> 104770423 [EFR] (binding/association)
104770423 [EFR] -> 104707165 [MEKK1]/104720364 [MEKK1]/104736886 [MEKK1]
104716817 [BAK1] group --- 104770423 [EFR]
104764411 [RPM1] -> the complex of HSP90.1 group (HSP90.1, 104710310 [HSP90B], 104744972 [HSP90B], 104764505 [HSP90B], 104779716 [HSP90B], 104790153 [HSP90B], 104717580 [HSP90A], 104722291 [HSP90A], 104725777 [HSP90A], 104726146 [HSP90A], 104726147 [HSP90A], 104727737 [HSP90A], 104728918 [HSP90A], 104730740 [HSP90A], 104730742 [HSP90A], 104732685 [HSP90A], 104761651 [HSP90A], 104761652 [HSP90A], 104761653 [HSP90A], 104768751 [HSP90A]) + 104731113 [SUGT1] + 104725673 [RAR1]/104726411 [RAR1]/104761170 [RAR1] (indirect effect)
104714320 [RPS2] group (104714320 [RPS2], 104717514 [RPS2], 104717644 [RPS2], 104722350 [RPS2], 104730666 [RPS2], 104733290 [RPS2], 104737500 [RPS2], 104740263 [RPS2], 104740274 [RPS2], 104755902 [RPS2], 104774675 [RPS2], 109127721 [RPS2]) -> the complex of HSP90.1 group + 104731113 [SUGT1] + 104725673 [RAR1]/104726411 [RAR1]/104761170 [RAR1] (indirect effect)
104716186 [CTSF] group (104716186 [CTSF], 104718756 [CTSF], 104720313 [CTSF], 104720819 [CTSF], 104723504 [CTSF], 104729220 [CTSF], 104732003 [CTSF], 104781364 [CTSF], 104791772 [CTSF]) -> 104760397 [RRS1]/104771734 [RRS1]
104710730 [MYB30]/104780124 [MYB30]/104790532 [MYB30] => 104708665 [KCS] group (104708665 [KCS], 104712688 [KCS], 104714088 [KCS], 104716686 [KCS], 104723532 [KCS], 104729805 [KCS], 104738940 [KCS], 104750029 [KCS], 104750671 [KCS], 104750970 [KCS], 104752256 [KCS], 104754257 [KCS], 104754551 [KCS], 104760582 [KCS], 104766699 [KCS], 104774446 [KCS], 104776058 [KCS], 104783256 [KCS], 104784637 [KCS], 104787893 [KCS], 104792406 [KCS], 104792429 [KCS], 104793652 [KCS], 109124851 [KCS]); 104718990 [ECI3]/104723761 [ECI3]/104732201 [ECI3]

Genes
104703397: glycerol kinase [K00864; EC 2.7.1.30]
104714332: glycerol kinase [K00864; EC 2.7.1.30]
104752474: glycerol kinase isoform X1 [K00864; EC 2.7.1.30]
104716186: cysteine protease RD19A [K01373; EC 3.4.22.41]
104718756: probable cysteine protease RD19C [K01373; EC 3.4.22.41]
104720313: probable cysteine protease RD19C [K01373; EC 3.4.22.41]
104720819: cysteine protease RD19A-like [K01373; EC 3.4.22.41]
104723504: probable cysteine protease RD19C [K01373; EC 3.4.22.41]
104729220: cysteine protease RD19A [K01373; EC 3.4.22.41]
104732003: probable cysteine protease RD19C [K01373; EC 3.4.22.41]
104781364: probable cysteine protease RD19D [K01373; EC 3.4.22.41]
104791772: probable cysteine protease RD19D [K01373; EC 3.4.22.41]
104699377: calmodulin-2/4-like [K02183]
104701235: calmodulin-1 [K02183]
104703518: calmodulin-5 [K02183]
104706471: calmodulin-7 [K02183]
104710741: probable calcium-binding protein CML30 [K02183]
104710868: calmodulin-7 isoform X2 [K02183]
104712339: calmodulin-5 [K02183]
104719448: calmodulin-1 [K02183]
104723889: calmodulin-like [K02183]
104724138: calmodulin-1 [K02183]
104725445: calmodulin-like [K02183]
104732668: calmodulin-1 [K02183]
104736198: calmodulin-7 [K02183]
104750422: calmodulin-1 [K02183]
104760929: calmodulin-like [K02183]
104770507: calmodulin-7 [K02183]
104775071: calmodulin-1-like [K02183]
104775227: calmodulin-like protein 12 [K02183]
104775487: calmodulin-5-like [K02183]
104780134: probable calcium-binding protein CML30 [K02183]
104780249: calmodulin-7 [K02183]
104781574: calmodulin-5 [K02183]
104782599: calmodulin-2/4 [K02183]
104785277: calmodulin-5 [K02183]
104785280: calmodulin-A-like [K02183]
104785282: calmodulin-A-like [K02183]
104785284: calmodulin-A-like [K02183]
104787031: calmodulin-5-like [K02183]
104787562: calmodulin-1 [K02183]
104790540: probable calcium-binding protein CML30 [K02183]
104790655: calmodulin-7 [K02183]
104791969: calmodulin-5 [K02183]
109129557: calmodulin-6-like [K02183]
109132069: calmodulin-2/4-like [K02183]
104707790: elongation factor Tu, mitochondrial [K02358]
104714771: elongation factor Tu, mitochondrial [K02358]
104718278: elongation factor Tu, chloroplastic-like [K02358]
104722998: elongation factor Tu, chloroplastic [K02358]
104724975: elongation factor Tu, chloroplastic-like [K02358]
104731493: elongation factor Tu, chloroplastic-like [K02358]
104737460: elongation factor Tu, mitochondrial [K02358]
104738829: elongation factor Tu, mitochondrial [K02358]
104754457: elongation factor Tu, mitochondrial-like [K02358]
104760449: elongation factor Tu, chloroplastic [K02358]
104760650: elongation factor Tu, mitochondrial-like [K02358]
104771635: elongation factor Tu, chloroplastic-like isoform X1 [K02358]
104717580: heat shock protein 90-2 [K04079]
104722291: heat shock protein 90-2-like [K04079]
104725777: heat shock protein 90-1-like [K04079]
104726146: heat shock protein 90-3 [K04079]
104726147: heat shock protein 90-2 [K04079]
104727737: heat shock protein 90-1 [K04079]
104728918: heat shock protein 90-3-like [K04079]
104730740: heat shock protein 90-2-like [K04079]
104730742: heat shock protein 90-2-like [K04079]
104732685: heat shock protein 90-3-like [K04079]
HSP90.1 (104761274): heat shock protein 90-1 [K04079]
104761651: heat shock protein 90-3-like [K04079]
104761652: heat shock protein 90-3-like [K04079]
104761653: heat shock protein 90-3-like [K04079]
104768751: heat shock protein 90-2 [K04079]
104733393: mitogen-activated protein kinase kinase 6-like [K04368; EC 2.7.12.2]
104761719: mitogen-activated protein kinase kinase 6-like [K04368; EC 2.7.12.2]
109128719: mitogen-activated protein kinase kinase 6-like [K04368; EC 2.7.12.2]
104702914: probable cyclic nucleotide-gated ion channel 6 [K05391]
104705762: cyclic nucleotide-gated ion channel 18 [K05391]
104713835: probable cyclic nucleotide-gated ion channel 6 [K05391]
104717140: putative cyclic nucleotide-gated ion channel 9 [K05391]
104725947: cyclic nucleotide-gated ion channel 4 [K05391]
104728241: cyclic nucleotide-gated ion channel 1-like [K05391]
104735561: cyclic nucleotide-gated ion channel 2 [K05391]
104740285: putative cyclic nucleotide-gated ion channel 7 [K05391]
104748286: putative cyclic nucleotide-gated ion channel 19 [K05391]
104785958: probable cyclic nucleotide-gated ion channel 12 [K05391]
104791011: probable cyclic nucleotide-gated ion channel 16 [K05391]
104710310: heat shock protein 90-5, chloroplastic [K09487]
104744972: heat shock protein 90-6, mitochondrial [K09487]
104764505: heat shock protein 90-6, mitochondrial [K09487]
104779716: heat shock protein 90-5, chloroplastic [K09487]
104790153: heat shock protein 90-5, chloroplastic-like [K09487]
104731113: protein SGT1 homolog A isoform X1 [K12795]
104699258: calcium-dependent protein kinase 25 [K13412; EC 2.7.11.1]
104699691: calcium-dependent protein kinase 16-like [K13412; EC 2.7.11.1]
104700314: calcium-dependent protein kinase 24 isoform X1 [K13412; EC 2.7.11.1]
104702201: calcium-dependent protein kinase 30 isoform X2 [K13412; EC 2.7.11.1]
104702355: calcium-dependent protein kinase 29-like [K13412; EC 2.7.11.1]
104703795: calcium-dependent protein kinase 19-like [K13412; EC 2.7.11.1]
104705488: calcium-dependent protein kinase 17-like [K13412; EC 2.7.11.1]
104705521: calcium-dependent protein kinase 7-like [K13412; EC 2.7.11.1]
104706259: calcium-dependent protein kinase 34-like [K13412; EC 2.7.11.1]
104706274: calcium-dependent protein kinase 8-like [K13412; EC 2.7.11.1]
104706657: calcium-dependent protein kinase 12-like isoform X1 [K13412; EC 2.7.11.1]
104706757: CDPK-related kinase 4 [K13412; EC 2.7.11.1]
104707244: calcium-dependent protein kinase 4 [K13412; EC 2.7.11.1]
104707614: calcium-dependent protein kinase 31-like [K13412; EC 2.7.11.1]
104707617: LOW QUALITY PROTEIN: calcium-dependent protein kinase 31-like [K13412; EC 2.7.11.1]
104707618: calcium-dependent protein kinase 21 isoform X1 [K13412; EC 2.7.11.1]
104708631: calcium-dependent protein kinase 1 [K13412; EC 2.7.11.1]
104711445: CDPK-related kinase 6-like [K13412; EC 2.7.11.1]
104711599: CDPK-related kinase 5 [K13412; EC 2.7.11.1]
104711731: calcium-dependent protein kinase 13 [K13412; EC 2.7.11.1]
104712336: CDPK-related kinase 7-like isoform X1 [K13412; EC 2.7.11.1]
104712428: calcium-dependent protein kinase 32 [K13412; EC 2.7.11.1]
104713114: calcium-dependent protein kinase 30-like [K13412; EC 2.7.11.1]
104713265: calcium-dependent protein kinase 29 isoform X1 [K13412; EC 2.7.11.1]
104714524: calcium-dependent protein kinase 19 [K13412; EC 2.7.11.1]
104716106: calcium-dependent protein kinase 26 isoform X2 [K13412; EC 2.7.11.1]
104716598: calcium-dependent protein kinase 5 [K13412; EC 2.7.11.1]
104716685: calcium-dependent protein kinase 31-like [K13412; EC 2.7.11.1]
104716725: calcium-dependent protein kinase 31-like [K13412; EC 2.7.11.1]
104717939: calcium-dependent protein kinase 3 [K13412; EC 2.7.11.1]
104718124: LOW QUALITY PROTEIN: calcium-dependent protein kinase 15-like [K13412; EC 2.7.11.1]
104720739: calcium-dependent protein kinase 26 [K13412; EC 2.7.11.1]
104721169: calcium-dependent protein kinase 18-like [K13412; EC 2.7.11.1]
104721249: calcium-dependent protein kinase 5-like isoform X2 [K13412; EC 2.7.11.1]
104721938: calcium-dependent protein kinase 4 [K13412; EC 2.7.11.1]
104722647: calcium-dependent protein kinase 3-like [K13412; EC 2.7.11.1]
104722847: calcium-dependent protein kinase 15-like [K13412; EC 2.7.11.1]
104727419: calcium-dependent protein kinase 28-like [K13412; EC 2.7.11.1]
104729135: calcium-dependent protein kinase 26-like [K13412; EC 2.7.11.1]
104729578: calcium-dependent protein kinase 18 [K13412; EC 2.7.11.1]
104729673: calcium-dependent protein kinase 5-like [K13412; EC 2.7.11.1]
104731329: calcium-dependent protein kinase 15 [K13412; EC 2.7.11.1]
104734492: calcium-dependent protein kinase 1-like [K13412; EC 2.7.11.1]
104735232: calcium-dependent protein kinase 17 isoform X1 [K13412; EC 2.7.11.1]
104735269: calcium-dependent protein kinase 7 [K13412; EC 2.7.11.1]
104736003: calcium-dependent protein kinase 34 [K13412; EC 2.7.11.1]
104736011: calcium-dependent protein kinase 8 [K13412; EC 2.7.11.1]
104736375: calcium-dependent protein kinase 12 [K13412; EC 2.7.11.1]
104736466: LOW QUALITY PROTEIN: CDPK-related kinase 4-like [K13412; EC 2.7.11.1]
104736955: calcium-dependent protein kinase 4 [K13412; EC 2.7.11.1]
104737316: calcium-dependent protein kinase 31-like [K13412; EC 2.7.11.1]
104737318: calcium-dependent protein kinase 31-like [K13412; EC 2.7.11.1]
104737322: calcium-dependent protein kinase 21-like [K13412; EC 2.7.11.1]
104740586: calcium-dependent protein kinase 10 [K13412; EC 2.7.11.1]
104742070: calcium-dependent protein kinase 11 isoform X1 [K13412; EC 2.7.11.1]
104742484: CDPK-related kinase 8 [K13412; EC 2.7.11.1]
104742602: calcium-dependent protein kinase 33 [K13412; EC 2.7.11.1]
104745245: calcium-dependent protein kinase 2-like [K13412; EC 2.7.11.1]
104746101: calcium-dependent protein kinase 28 isoform X1 [K13412; EC 2.7.11.1]
104746296: CDPK-related kinase 2 [K13412; EC 2.7.11.1]
104746446: calcium-dependent protein kinase 9-like [K13412; EC 2.7.11.1]
104747539: calcium-dependent protein kinase 6-like [K13412; EC 2.7.11.1]
104747621: calcium-dependent protein kinase 16-like [K13412; EC 2.7.11.1]
104747915: calcium-dependent protein kinase 21-like isoform X1 [K13412; EC 2.7.11.1]
104751342: calcium-dependent protein kinase 30 isoform X2 [K13412; EC 2.7.11.1]
104751495: calcium-dependent protein kinase 29 [K13412; EC 2.7.11.1]
104753357: calcium-dependent protein kinase 24 [K13412; EC 2.7.11.1]
104754116: calcium-dependent protein kinase 19 [K13412; EC 2.7.11.1]
104756233: calcium-dependent protein kinase 10-like [K13412; EC 2.7.11.1]
104757867: calcium-dependent protein kinase 11-like [K13412; EC 2.7.11.1]
104758262: CDPK-related kinase 8-like [K13412; EC 2.7.11.1]
104758376: calcium-dependent protein kinase 33-like [K13412; EC 2.7.11.1]
104762952: calcium-dependent protein kinase 28-like [K13412; EC 2.7.11.1]
104764780: calcium-dependent protein kinase 2-like [K13412; EC 2.7.11.1]
104765774: CDPK-related kinase 2 isoform X1 [K13412; EC 2.7.11.1]
104767035: calcium-dependent protein kinase 6 isoform X1 [K13412; EC 2.7.11.1]
104767096: calcium-dependent protein kinase 16 [K13412; EC 2.7.11.1]
104768682: calcium-dependent protein kinase 1-like [K13412; EC 2.7.11.1]
104769456: calcium-dependent protein kinase 17-like [K13412; EC 2.7.11.1]
104769491: calcium-dependent protein kinase 7-like [K13412; EC 2.7.11.1]
104770295: calcium-dependent protein kinase 34-like [K13412; EC 2.7.11.1]
104770307: calcium-dependent protein kinase 8 isoform X1 [K13412; EC 2.7.11.1]
104770721: calcium-dependent protein kinase 12 [K13412; EC 2.7.11.1]
104770842: CDPK-related kinase 4-like [K13412; EC 2.7.11.1]
104771165: calcium-dependent protein kinase 2 isoform X1 [K13412; EC 2.7.11.1]
104777480: calcium-dependent protein kinase 11-like [K13412; EC 2.7.11.1]
104777871: CDPK-related kinase 8 [K13412; EC 2.7.11.1]
104779284: calcium-dependent protein kinase 33-like [K13412; EC 2.7.11.1]
104780756: CDPK-related kinase 6 isoform X1 [K13412; EC 2.7.11.1]
104780878: CDPK-related kinase 5 [K13412; EC 2.7.11.1]
104781023: calcium-dependent protein kinase 13 isoform X1 [K13412; EC 2.7.11.1]
104781572: CDPK-related kinase 7-like [K13412; EC 2.7.11.1]
104781660: calcium-dependent protein kinase 32 [K13412; EC 2.7.11.1]
104782003: calcium-dependent protein kinase 25-like [K13412; EC 2.7.11.1]
104782341: calcium-dependent protein kinase 20-like [K13412; EC 2.7.11.1]
104782602: CDPK-related kinase 1-like [K13412; EC 2.7.11.1]
104782667: calcium-dependent protein kinase 14 [K13412; EC 2.7.11.1]
104783254: CDPK-related kinase 3-like isoform X1 [K13412; EC 2.7.11.1]
104784057: CDPK-related kinase 2 isoform X1 [K13412; EC 2.7.11.1]
104784639: CDPK-related kinase 3-like [K13412; EC 2.7.11.1]
104785206: calcium-dependent protein kinase 14-like [K13412; EC 2.7.11.1]
104785274: CDPK-related kinase 1-like [K13412; EC 2.7.11.1]
104785368: calcium-dependent protein kinase 9 [K13412; EC 2.7.11.1]
104785559: calcium-dependent protein kinase 20 [K13412; EC 2.7.11.1]
104785735: calcium-dependent protein kinase 3 [K13412; EC 2.7.11.1]
104785943: calcium-dependent protein kinase 25-like [K13412; EC 2.7.11.1]
104786469: calcium-dependent protein kinase 24-like isoform X1 [K13412; EC 2.7.11.1]
104791162: CDPK-related kinase 6-like isoform X1 [K13412; EC 2.7.11.1]
104791187: calcium-dependent protein kinase 6 [K13412; EC 2.7.11.1]
104791274: CDPK-related kinase 5 [K13412; EC 2.7.11.1]
104791431: calcium-dependent protein kinase 13 [K13412; EC 2.7.11.1]
104791966: CDPK-related kinase 7 [K13412; EC 2.7.11.1]
104792705: calcium-dependent protein kinase 20-like [K13412; EC 2.7.11.1]
104793022: CDPK-related kinase 1 [K13412; EC 2.7.11.1]
104793090: calcium-dependent protein kinase 14-like [K13412; EC 2.7.11.1]
104793648: CDPK-related kinase 3 [K13412; EC 2.7.11.1]
109124394: calcium-dependent protein kinase 32-like [K13412; EC 2.7.11.1]
109127885: calcium-dependent protein kinase 18-like [K13412; EC 2.7.11.1]
104742680: mitogen-activated protein kinase kinase 4-like [K13413; EC 2.7.12.2]
104746546: mitogen-activated protein kinase kinase 5 [K13413; EC 2.7.12.2]
104758478: LOW QUALITY PROTEIN: mitogen-activated protein kinase kinase 4-like [K13413; EC 2.7.12.2]
104766012: mitogen-activated protein kinase kinase 5-like [K13413; EC 2.7.12.2]
104778075: mitogen-activated protein kinase kinase 4-like [K13413; EC 2.7.12.2]
104786276: mitogen-activated protein kinase kinase 5-like [K13413; EC 2.7.12.2]
104707165: mitogen-activated protein kinase kinase kinase 1-like [K13414; EC 2.7.11.25]
104720364: mitogen-activated protein kinase kinase kinase 1 [K13414; EC 2.7.11.25]
104736886: mitogen-activated protein kinase kinase kinase 1-like [K13414; EC 2.7.11.25]
104716817: BRASSINOSTEROID INSENSITIVE 1-associated receptor kinase 1-like [K13416; EC 2.7.10.1, 2.7.11.1]
104721475: BRASSINOSTEROID INSENSITIVE 1-associated receptor kinase 1 [K13416; EC 2.7.10.1, 2.7.11.1]
104729916: BRASSINOSTEROID INSENSITIVE 1-associated receptor kinase 1 [K13416; EC 2.7.10.1, 2.7.11.1]
104766644: LOW QUALITY PROTEIN: somatic embryogenesis receptor kinase 4-like [K13416; EC 2.7.10.1, 2.7.11.1]
104747290: somatic embryogenesis receptor kinase 4 [K13417; EC 2.7.10.1, 2.7.11.1]
104724748: LOW QUALITY PROTEIN: LRR receptor-like serine/threonine-protein kinase FLS2 [K13420; EC 2.7.11.1]
104760265: LRR receptor-like serine/threonine-protein kinase FLS2 [K13420; EC 2.7.11.1]
104772899: LRR receptor-like serine/threonine-protein kinase FLS2 [K13420; EC 2.7.11.1]
104700464: probable WRKY transcription factor 25 [K13423]
104749864: probable WRKY transcription factor 25 [K13423]
104786637: probable WRKY transcription factor 25 [K13423]
104734725: probable WRKY transcription factor 26 isoform X1 [K13424]
104768914: probable WRKY transcription factor 26 isoform X1 [K13424]
104784256: probable WRKY transcription factor 33 [K13424]
104785580: probable WRKY transcription factor 33 [K13424]
104792652: probable WRKY transcription factor 33 [K13424]
104708007: WRKY transcription factor 22-like [K13425]
104712417: WRKY transcription factor 22 [K13425]
104737689: WRKY transcription factor 22-like [K13425]
104717949: probable WRKY transcription factor 29 [K13426]
104722657: probable WRKY transcription factor 29 [K13426]
104731115: probable WRKY transcription factor 29 [K13426]
104711205: NO-associated protein 1, chloroplastic/mitochondrial-like [K13427]
104780543: NO-associated protein 1, chloroplastic/mitochondrial [K13427]
104790952: NO-associated protein 1, chloroplastic/mitochondrial [K13427]
104770423: LRR receptor-like serine/threonine-protein kinase EFR [K13428; EC 2.7.11.1]
104746591: chitin elicitor receptor kinase 1 isoform X1 [K13429]
104766063: chitin elicitor receptor kinase 1 isoform X1 [K13429]
104737970: serine/threonine-protein kinase PBS1-like [K13430; EC 2.7.11.1]
104699656: pto-interacting protein 1 [K13436; EC 2.7.11.1]
104699979: pto-interacting protein 1 [K13436; EC 2.7.11.1]
104700407: pto-interacting protein 1 [K13436; EC 2.7.11.1]
104704343: pto-interacting protein 1 [K13436; EC 2.7.11.1]
104739226: pto-interacting protein 1 [K13436; EC 2.7.11.1]
104742329: pto-interacting protein 1 [K13436; EC 2.7.11.1]
104746086: pto-interacting protein 1 [K13436; EC 2.7.11.1]
104749094: pto-interacting protein 1 [K13436; EC 2.7.11.1]
104749415: pto-interacting protein 1 [K13436; EC 2.7.11.1]
104749807: pto-interacting protein 1 [K13436; EC 2.7.11.1]
104753378: pto-interacting protein 1 [K13436; EC 2.7.11.1]
104758116: pto-interacting protein 1 [K13436; EC 2.7.11.1]
104764614: pto-interacting protein 1 [K13436; EC 2.7.11.1]
104765584: pto-interacting protein 1 [K13436; EC 2.7.11.1]
104782181: pto-interacting protein 1 [K13436; EC 2.7.11.1]
104782836: pto-interacting protein 1 [K13436; EC 2.7.11.1]
104783294: pto-interacting protein 1 [K13436; EC 2.7.11.1]
104784596: pto-interacting protein 1 [K13436; EC 2.7.11.1]
104785031: pto-interacting protein 1 [K13436; EC 2.7.11.1]
104786559: pto-interacting protein 1 [K13436; EC 2.7.11.1]
104786564: pto-interacting protein 1 [K13436; EC 2.7.11.1]
104788175: pto-interacting protein 1 [K13436; EC 2.7.11.1]
104788534: pto-interacting protein 1 [K13436; EC 2.7.11.1]
104793255: pto-interacting protein 1 [K13436; EC 2.7.11.1]
104793687: pto-interacting protein 1 [K13436; EC 2.7.11.1]
109124416: pto-interacting protein 1 [K13436; EC 2.7.11.1]
104704034: respiratory burst oxidase homolog protein F-like [K13447; EC 1.6.3.-, 1.11.1.-]
104707422: probable respiratory burst oxidase homolog protein I [K13447; EC 1.6.3.-, 1.11.1.-]
104708361: LOW QUALITY PROTEIN: respiratory burst oxidase homolog protein A-like [K13447; EC 1.6.3.-, 1.11.1.-]
104714764: respiratory burst oxidase homolog protein F-like [K13447; EC 1.6.3.-, 1.11.1.-]
104717760: putative respiratory burst oxidase homolog protein G [K13447; EC 1.6.3.-, 1.11.1.-]
104719092: probable respiratory burst oxidase homolog protein I [K13447; EC 1.6.3.-, 1.11.1.-]
104722412: respiratory burst oxidase homolog protein D [K13447; EC 1.6.3.-, 1.11.1.-]
104725609: respiratory burst oxidase homolog protein C-like [K13447; EC 1.6.3.-, 1.11.1.-]
104725804: respiratory burst oxidase homolog protein C isoform X1 [K13447; EC 1.6.3.-, 1.11.1.-]
104727764: putative respiratory burst oxidase homolog protein G [K13447; EC 1.6.3.-, 1.11.1.-]
104728481: respiratory burst oxidase homolog protein D-like [K13447; EC 1.6.3.-, 1.11.1.-]
104730932: putative respiratory burst oxidase homolog protein G [K13447; EC 1.6.3.-, 1.11.1.-]
104734757: respiratory burst oxidase homolog protein A [K13447; EC 1.6.3.-, 1.11.1.-]
104737122: probable respiratory burst oxidase homolog protein I [K13447; EC 1.6.3.-, 1.11.1.-]
104739498: respiratory burst oxidase homolog protein B-like [K13447; EC 1.6.3.-, 1.11.1.-]
104740619: respiratory burst oxidase homolog protein E [K13447; EC 1.6.3.-, 1.11.1.-]
104753071: respiratory burst oxidase homolog protein F [K13447; EC 1.6.3.-, 1.11.1.-]
104755097: respiratory burst oxidase homolog protein B [K13447; EC 1.6.3.-, 1.11.1.-]
104756265: respiratory burst oxidase homolog protein E [K13447; EC 1.6.3.-, 1.11.1.-]
104760764: respiratory burst oxidase homolog protein D [K13447; EC 1.6.3.-, 1.11.1.-]
104761100: respiratory burst oxidase homolog protein C-like [K13447; EC 1.6.3.-, 1.11.1.-]
104767353: respiratory burst oxidase homolog protein B-like [K13447; EC 1.6.3.-, 1.11.1.-]
104768944: respiratory burst oxidase homolog protein A-like [K13447; EC 1.6.3.-, 1.11.1.-]
104776037: respiratory burst oxidase homolog protein E-like [K13447; EC 1.6.3.-, 1.11.1.-]
104701234: probable calcium-binding protein CML23 [K13448]
104702433: calcium-binding protein CML39-like [K13448]
104702435: calcium-binding protein CML38 [K13448]
104703553: probable calcium-binding protein CML48 [K13448]
104706043: probable calcium-binding protein CML29 [K13448]
104707333: probable calcium-binding protein CML22 [K13448]
104707353: calmodulin-like protein 8 [K13448]
104707756: calmodulin-like protein 6 [K13448]
104708704: probable calcium-binding protein CML50 [K13448]
104713331: calcium-binding protein CML39-like [K13448]
104713332: calcium-binding protein CML38-like [K13448]
104722304: probable calcium-binding protein CML21 [K13448]
104723888: calmodulin-like protein 2 [K13448]
104724996: probable calcium-binding protein CML43 [K13448]
104725236: calcium-binding protein CML37 isoform X4 [K13448]
104732664: calcium-binding protein CML24-like [K13448]
104737434: calmodulin-like protein 6 [K13448]
104739147: calmodulin-like protein 7 [K13448]
104740513: probable calcium-binding protein CML27 [K13448]
104740849: probable calcium-binding protein CML44 [K13448]
104741303: probable calcium-binding protein CML25 [K13448]
104744386: probable calcium-binding protein CML18 [K13448]
104744432: probable calcium-binding protein CML34 [K13448]
104745197: probable calcium-binding protein CML36 [K13448]
104746931: probable calcium-binding protein CML22 [K13448]
104749142: calmodulin-like protein 7 [K13448]
104751215: probable calcium-binding protein CML26 [K13448]
104752631: probable calcium-binding protein CML48 [K13448]
104754753: calmodulin-like protein 7 [K13448]
104757001: probable calcium-binding protein CML25 [K13448]
104757595: probable calcium-binding protein CML17 [K13448]
104758799: probable calcium-binding protein CML32 [K13448]
104763888: calmodulin-like protein 7 [K13448]
104763924: probable calcium-binding protein CML18 [K13448]
104764471: calmodulin-like protein 3 [K13448]
104764737: probable calcium-binding protein CML49 [K13448]
104766327: probable calcium-binding protein CML22 [K13448]
104766891: calmodulin-like protein 1 [K13448]
104768609: probable calcium-binding protein CML50 [K13448]
104770055: probable calcium-binding protein CML29 [K13448]
104771257: probable calcium-binding protein CML13 [K13448]
104772318: probable calcium-binding protein CML32 [K13448]
104773504: probable calcium-binding protein CML40 [K13448]
104774469: probable calcium-binding protein CML28 [K13448]
104775969: probable calcium-binding protein CML15 [K13448]
104776736: probable calcium-binding protein CML25 [K13448]
104779031: probable calcium-binding protein CML17 [K13448]
104781030: calmodulin-like protein 9 [K13448]
104781764: probable calcium-binding protein CML18 [K13448]
104782844: calmodulin-like protein 5 [K13448]
104784216: probable calcium-binding protein CML32 [K13448]
104785243: probable calcium-binding protein CML35 [K13448]
104787939: calmodulin-like protein 11 [K13448]
104791440: calmodulin-like protein 9 [K13448]
104792760: calmodulin-like protein 1 [K13448]
104793261: calmodulin-like protein 5 [K13448]
104702346: pathogenesis-related protein 1-like [K13449]
104702356: pathogenesis-related protein 1-like [K13449]
104716777: pathogenesis-related protein 1-like [K13449]
104716779: pathogenesis-related protein 1-like [K13449]
104721440: pathogenesis-related protein 1-like [K13449]
104721441: pathogenesis-related protein 1-like [K13449]
104721443: pathogenesis-related protein 1-like [K13449]
104729874: pathogenesis-related protein 1-like [K13449]
104729875: pathogenesis-related protein 1-like [K13449]
104729876: pathogenesis-related protein 1-like [K13449]
104742541: pathogenesis-related protein 1B-like [K13449]
104742543: pathogenesis-related leaf protein 6-like [K13449]
104747318: pathogenesis-related protein 1-like [K13449]
104747321: pathogenesis-related protein 1 [K13449]
104747322: pathogenesis-related protein 1 [K13449]
104747941: pathogenesis-related protein 1-like [K13449]
104747942: pathogenesis-related protein 1-like [K13449]
104747944: pathogenesis-related protein 1-like [K13449]
104748338: pathogenesis-related protein 1A-like [K13449]
104757399: pathogenesis-related leaf protein 6-like [K13449]
104757402: pathogenesis-related protein 1A-like [K13449]
104766671: pathogenesis-related protein 1-like [K13449]
104766672: pathogenesis-related protein 1-like [K13449]
104766674: pathogenesis-related protein 1 [K13449]
104766844: pathogenesis-related protein 1-like [K13449]
104767652: pathogenesis-related protein 1A-like [K13449]
104777931: pathogenesis-related protein 1B-like [K13449]
104777933: pathogenesis-related leaf protein 6-like [K13449]
104784577: pathogenesis-related protein 1A-like [K13449]
104793006: pathogenesis-related protein 1 [K13449]
104793015: pathogenesis-related protein 1-like [K13449]
104764411: disease resistance protein RPM1 [K13457]
104725673: disease resistance protein [K13458]
104726411: disease resistance protein [K13458]
104761170: disease resistance protein [K13458]
104714320: disease resistance protein RPS2 [K13459]
104717514: disease resistance protein RPS2 [K13459]
104717644: disease resistance protein RPS2 [K13459]
104722350: disease resistance protein RPS2 [K13459]
104730666: disease resistance protein RPS2 [K13459]
104733290: disease resistance protein RPS2 [K13459]
104737500: disease resistance protein RPS2 [K13459]
104740263: disease resistance protein RPS2 [K13459]
104740274: disease resistance protein RPS2 [K13459]
104755902: disease resistance protein RPS2 [K13459]
104774675: disease resistance protein RPS2 [K13459]
109127721: disease resistance protein RPS2 [K13459]
104781892: EIX receptor 1/2 [K13466]
104786061: EIX receptor 1/2 [K13466]
104792250: EIX receptor 1/2 [K13466]
104704201: mitogen-activated protein kinase 10-like [K14512; EC 2.7.11.24]
104749362: mitogen-activated protein kinase 10-like [K14512; EC 2.7.11.24]
104782914: mitogen-activated protein kinase 6 [K14512; EC 2.7.11.24]
104784960: mitogen-activated protein kinase 6 [K14512; EC 2.7.11.24]
104788233: mitogen-activated protein kinase 10-like [K14512; EC 2.7.11.24]
104793316: mitogen-activated protein kinase 6 [K14512; EC 2.7.11.24]
104708665: 3-ketoacyl-CoA synthase 19-like [K15397; EC 2.3.1.199]
104712688: 3-ketoacyl-CoA synthase 7 [K15397; EC 2.3.1.199]
104714088: 3-ketoacyl-CoA synthase 10-like [K15397; EC 2.3.1.199]
104716686: 3-ketoacyl-CoA synthase 17 [K15397; EC 2.3.1.199]
104723532: probable 3-ketoacyl-CoA synthase 21 [K15397; EC 2.3.1.199]
104729805: 3-ketoacyl-CoA synthase 16-like [K15397; EC 2.3.1.199]
104738940: 3-ketoacyl-CoA synthase 2-like isoform X1 [K15397; EC 2.3.1.199]
104750029: 3-ketoacyl-CoA synthase 12-like [K15397; EC 2.3.1.199]
104750671: 3-ketoacyl-CoA synthase 6 isoform X2 [K15397; EC 2.3.1.199]
104750970: 3-ketoacyl-CoA synthase 7-like [K15397; EC 2.3.1.199]
104752256: 3-ketoacyl-CoA synthase 10 isoform X1 [K15397; EC 2.3.1.199]
104754257: 3-ketoacyl-CoA synthase 1 [K15397; EC 2.3.1.199]
104754551: 3-ketoacyl-CoA synthase 2-like isoform X2 [K15397; EC 2.3.1.199]
104760582: 3-ketoacyl-CoA synthase 20-like [K15397; EC 2.3.1.199]
104766699: 3-ketoacyl-CoA synthase 8 [K15397; EC 2.3.1.199]
104774446: 3-ketoacyl-CoA synthase 1-like [K15397; EC 2.3.1.199]
104776058: 3-ketoacyl-CoA synthase 4 [K15397; EC 2.3.1.199]
104783256: 3-ketoacyl-CoA synthase 13 isoform X1 [K15397; EC 2.3.1.199]
104784637: 3-ketoacyl-CoA synthase 13-like [K15397; EC 2.3.1.199]
104787893: 3-ketoacyl-CoA synthase 6-like [K15397; EC 2.3.1.199]
104792406: 3-ketoacyl-CoA synthase 18-like [K15397; EC 2.3.1.199]
104792429: LOW QUALITY PROTEIN: 3-ketoacyl-CoA synthase 9-like [K15397; EC 2.3.1.199]
104793652: 3-ketoacyl-CoA synthase 13-like [K15397; EC 2.3.1.199]
109124851: 3-ketoacyl-CoA synthase 10-like isoform X2 [K15397; EC 2.3.1.199]
104760397: disease resistance protein RRS1 [K16225]
104771734: disease resistance protein RRS1 [K16225]
104698736: WRKY transcription factor 1-like [K18834]
104747164: WRKY transcription factor 1-like [K18834]
104766526: WRKY transcription factor 1 [K18834]
104722313: probable WRKY transcription factor 34 [K18835]
104726177: probable WRKY transcription factor 2 [K18835]
104730765: probable WRKY transcription factor 34 [K18835]
104732968: probable WRKY transcription factor 2 [K18835]
104761684: probable WRKY transcription factor 2 [K18835]
104711285: enhanced disease susceptibility 1 protein [K18875]
104791018: enhanced disease susceptibility 1 protein [K18875]
104718990: Delta3-Delta2-enoyl-CoA isomerase [K18880; EC 5.3.3.8]
104723761: Delta3-Delta2-enoyl-CoA isomerase [K18880; EC 5.3.3.8]
104732201: Delta3-Delta2-enoyl-CoA isomerase [K18880; EC 5.3.3.8]
104711019: mitogen-activated protein kinase 3 [K20536; EC 2.7.11.24]
104780387: mitogen-activated protein kinase 3 [K20536; EC 2.7.11.24]
104790806: mitogen-activated protein kinase 3 [K20536; EC 2.7.11.24]
104705346: mitogen-activated protein kinase 4 [K20600; EC 2.7.11.24]
104707435: mitogen-activated protein kinase 5-like [K20600; EC 2.7.11.24]
104712298: mitogen-activated protein kinase 4 [K20600; EC 2.7.11.24]
104712306: mitogen-activated protein kinase 4-like [K20600; EC 2.7.11.24]
104718918: mitogen-activated protein kinase 5 isoform X1 [K20600; EC 2.7.11.24]
104737133: mitogen-activated protein kinase 5-like [K20600; EC 2.7.11.24]
104738640: mitogen-activated protein kinase 11-like isoform X1 [K20600; EC 2.7.11.24]
104754305: mitogen-activated protein kinase 11 [K20600; EC 2.7.11.24]
104758876: mitogen-activated protein kinase 11 [K20600; EC 2.7.11.24]
104783182: mitogen-activated protein kinase 12-like [K20600; EC 2.7.11.24]
104784708: mitogen-activated protein kinase 12 [K20600; EC 2.7.11.24]
104793576: mitogen-activated protein kinase 12-like [K20600; EC 2.7.11.24]
109124682: mitogen-activated protein kinase 4-like [K20600; EC 2.7.11.24]
104710730: transcription factor MYB30 [K23865]
104780124: transcription factor MYB30-like [K23865]
104790532: transcription factor MYB30-like [K23865]
104717160: cyclic nucleotide-gated ion channel 17-like [K27629]
104721819: cyclic nucleotide-gated ion channel 17 [K27629]
104730280: cyclic nucleotide-gated ion channel 17-like isoform X1 [K27629]

This pathway is Plant-pathogen interaction - Camelina sativa (false flax).
KEGG pathway csat04626
Class: Organismal Systems > Environmental adaptation

Plants lack animal-like adaptive immunity mechanisms, and therefore have evolved a specific system with multiple layers against invading pathogens. The primary response includes the perception of pathogens by cell-surface pattern-recognition receptors (PRRs) and is referred to as PAMP-triggered immunity (PTI). Activation of FLS2 and EFR triggers MAPK signaling pathway that activates defense genes for antimictobial compounds. The increase in the cytosolic Ca2+ concentration is also a regulator for production of reactive oxygen species and localized programmed cell death/hypersensitive response. The secondary response is called effector-triggered immunity (ETI). Pathogens can acquire the ability to suppress PTI by directly injecting effector proteins into the plant cell through secretion systems. In addition, pathogens can manipulate plant hormone signaling pathways to evade host immune responses using coronatine toxin. Some plants possess specific intracellular surveillance proteins (R proteins) to monitor the presence of pathogen virulence proteins. This ETI occurs with localized programmed cell death to arrest pathogen growth, resulting in cultivar-specific disease resistance.
